EMBL GEMs Schleiferia thermophila str Yellowstone: Fatty acid activation
Organism: Schleiferia thermophila str Yellowstone
3 reactions and 2 genes.
The model file names no subsystems; reactions are grouped by the subsystem or pathway that their identifiers have in BiGG, VMH, KEGG or MetaCyc, so a group may be only a fragment of its pathway.

1. Fatty acid  CoA ligase  hexadecanoate, EC 6.2.1.3
   ATP + CoA + Hexadecanoate (n-C16:0) -> AMP + Palmitoyl-CoA (n-C16:0CoA) + Diphosphate  (cytosol)
   Genes: WP_037357800.1 or WP_037357874.1

2. Fatty acid  CoA ligase  hexadecenoate
   ATP + CoA + Hexadecenoate (n-C16:1) -> AMP + Hexadecenoyl-CoA (n-C16:1CoA) + Diphosphate  (cytosol)
   Genes: WP_037357800.1

3. Fatty acid  CoA ligase  octadecenoate
   ATP + CoA + Octadecenoate (n-C18:1) -> AMP + Octadecenoyl-CoA (n-C18:1CoA) + Diphosphate  (cytosol)
   Genes: WP_037357800.1